Vitamin B2 metabolism in Citrobacter amalonaticus YG8
Subsystem of AGORA2 Citrobacter amalonaticus YG8, a genome-scale metabolic model of Citrobacter amalonaticus YG8, version 2.01. It holds 13 reactions and 14 genes.

1. 3,4-Dihydroxy-2-butanone-4-phosphate synthase (DB4PS), EC 4.1.99.12
   D-ribulose 5-phosphate(2-) => 3,4-dihydroxy-2-butanone 4-phosphate + Formate + proton  (cytosol)
   Genes: Citrobacter_amalonaticus_YG8__.RAST.CDS.749 and Citrobacter_amalonaticus_YG8__.RAST.CDS.1500
   MetaNetX MNXR26412

2. riboflavin synthase (RBFSa), EC 2.5.1.9
   4-(1-D-Ribitylamino)-5-aminouracil + 3,4-dihydroxy-2-butanone 4-phosphate => 6,7-Dimethyl-8-(1-D-ribityl)lumazine + 2 Water + hydrogenphosphate  (cytosol)
   Genes: Citrobacter_amalonaticus_YG8__.RAST.CDS.3615
   MetaNetX MNXR82301

3. riboflavin synthase (RBFSb), EC 2.5.1.9
   2 6,7-Dimethyl-8-(1-D-ribityl)lumazine => 4-(1-D-Ribitylamino)-5-aminouracil + Riboflavin  (cytosol)
   Genes: Citrobacter_amalonaticus_YG8__.RAST.CDS.180
   MetaNetX MNXR84099

4. Riboflavin Kinase (RBFK), EC 2.7.1.26
   ATP + Riboflavin => ADP + FMN + proton  (cytosol)
   Genes: Citrobacter_amalonaticus_YG8__.RAST.CDS.3432 and Citrobacter_amalonaticus_YG8__.RAST.CDS.3432
   KEGG R00549; MetaNetX MNXR103429

5. FMN Adenylyltransferase (FMNAT), EC 2.7.7.2
   ATP + FMN + proton => Flavin adenine dinucleotide oxidized + Diphosphate  (cytosol)
   Genes: Citrobacter_amalonaticus_YG8__.RAST.CDS.3432 and Citrobacter_amalonaticus_YG8__.RAST.CDS.3432
   Rhea 17240; KEGG R00161; MetaNetX MNXR95501

6. FMN reductase (FMNRx), EC 1.5.1.29
   FMN + proton + Nicotinamide adenine dinucleotide - reduced => Reduced FMN + Nicotinamide adenine dinucleotide  (cytosol)
   Genes: Citrobacter_amalonaticus_YG8__.RAST.CDS.4139
   MetaNetX MNXR69003

7. Ferroxidase (FERO), EC 1.16.3.1
   4 Fe2+ + 4 proton + O2 => 4 Fe3+ + 2 Water  (cytosol)
   Genes: Citrobacter_amalonaticus_YG8__.RAST.CDS.4012
   MetaNetX MNXR2250

8. GTP cyclohydrolase II (GTPCII), EC 3.5.4.25
   GTP + 3 Water => 2,5-Diamino-6-hydroxy-4-(5-phosphoribosylamino)-pyrimidine + Formate + 2 proton + Diphosphate  (cytosol)
   Genes: Citrobacter_amalonaticus_YG8__.RAST.CDS.749
   MetaNetX MNXR2835

9. diaminohydroxyphosphoribosylaminopyrimidine deaminase (DHPPDA), EC 3.5.4.26
   2,5-Diamino-6-hydroxy-4-(5-phosphoribosylamino)-pyrimidine + Water + proton => 5-Amino-6-(5-phosphoribosylamino)uracil + Ammonium  (cytosol)
   Genes: Citrobacter_amalonaticus_YG8__.RAST.CDS.3614 and Citrobacter_amalonaticus_YG8__.RAST.CDS.3614
   MetaNetX MNXR82287

10. 5-amino-6-(5-phosphoribosylamino)uracil reductase (APRAUR), EC 1.1.1.193
   5-Amino-6-(5-phosphoribosylamino)uracil + proton + Nicotinamide adenine dinucleotide phosphate - reduced => 5-Amino-6-(5-phosphoribitylamino)uracil + Nicotinamide adenine dinucleotide phosphate  (cytosol)
   Genes: Citrobacter_amalonaticus_YG8__.RAST.CDS.3614
   MetaNetX MNXR745

11. pyrimidine phosphatase (PMDPHT), EC 3.1.3.-
   5-Amino-6-(5-phosphoribitylamino)uracil + Water => 4-(1-D-Ribitylamino)-5-aminouracil + hydrogenphosphate  (cytosol)
   MetaNetX MNXR4352

12. GTP diphosphokinase (GTPDPK), EC 2.7.6.5
   ATP + GTP => AMP + Guanosine 3-diphosphate 5-triphosphate + proton  (cytosol)
   Genes: Citrobacter_amalonaticus_YG8__.RAST.CDS.2791 or Citrobacter_amalonaticus_YG8__.RAST.CDS.1785 or Citrobacter_amalonaticus_YG8__.RAST.CDS.4747
   MetaNetX MNXR69192

13. 5-Nucleotidase (dTMP) (NTD5_a), EC 3.1.3.35, 3.1.3.5, 3.1.3.89
   Water + NMN => hydrogenphosphate + N-Ribosylnicotinamide  (cytosol)
   Genes: (Citrobacter_amalonaticus_YG8__.RAST.CDS.3690 or Citrobacter_amalonaticus_YG8__.RAST.CDS.3102) or Citrobacter_amalonaticus_YG8__.RAST.CDS.2224
   MetaNetX MNXR15016

Genes: Citrobacter_amalonaticus_YG8__.RAST.CDS.3614, Citrobacter_amalonaticus_YG8__.RAST.CDS.749, Citrobacter_amalonaticus_YG8__.RAST.CDS.1500, Citrobacter_amalonaticus_YG8__.RAST.CDS.4012, Citrobacter_amalonaticus_YG8__.RAST.CDS.3432, Citrobacter_amalonaticus_YG8__.RAST.CDS.4139, Citrobacter_amalonaticus_YG8__.RAST.CDS.2791, Citrobacter_amalonaticus_YG8__.RAST.CDS.1785, Citrobacter_amalonaticus_YG8__.RAST.CDS.4747, Citrobacter_amalonaticus_YG8__.RAST.CDS.3690, Citrobacter_amalonaticus_YG8__.RAST.CDS.3102, Citrobacter_amalonaticus_YG8__.RAST.CDS.2224, Citrobacter_amalonaticus_YG8__.RAST.CDS.3615, Citrobacter_amalonaticus_YG8__.RAST.CDS.180